Organism: Lolium perenne
Source: MapMan bin assignment (PLAZA 5.0)

Hexose transporter (3):
V3.Lp_chr3_0G4952, V3.Lp_chr5_0G12374, V3.Lp_chr6_0G7942

Hexose transporter (2):
V3.Lp_chr1_0G11944 V3.Lp_chr4_0G2392

Inositol transporter (3):
V3.Lp_chr2_0G11972 V3.Lp_chr2_0G17390 V3.Lp_chr2_0G17810

Monosaccharide transporter (7):
V3.Lp_chr1_0G10354 V3.Lp_chr3_0G8432 V3.Lp_chr4_0G14638 V3.Lp_chr4_0G27348 V3.Lp_chr6_0G20764 V3.Lp_chr6_0G7306 V3.Lp_chr7_0.1G12522

Monosaccharide transporter (7):
V3.Lp_chr1_0G19154 V3.Lp_chr1_0G18704 V3.Lp_chr4_0G18552 V3.Lp_chr4_0G18548 V3.Lp_chr1_0G18696 V3.Lp_chr2_0G1562 V3.Lp_chr4_0G14272

Monosaccharide transporter (26):
V3.Lp_chr2_0G21960, V3.Lp_chr4_0G2412, V3.Lp_chr4_0G17038, V3.Lp_chr5_0G10988, V3.Lp_chr2_0G21958, V3.Lp_chr4_0G15038, V3.Lp_chr6_0G3362, V3.Lp_chr7_0.1G780, V3.Lp_chr2_0G3740, V3.Lp_chr2_0G21962, V3.Lp_chr3_0G12508, V3.Lp_chr5_0G12866, V3.Lp_chr1_0G11102, V3.Lp_chr4_0G20254, V3.Lp_chr2_0G13720, V3.Lp_chr5_0G11330, V3.Lp_chr2_0G13474, V3.Lp_scaffold_5345G2, V3.Lp_chr2_0G21956, V3.Lp_chr4_0G29674, V3.Lp_chr4_0G20228, V3.Lp_chr7_0.1G7022, V3.Lp_chr2_0G12252, V3.Lp_chr4_0G27896, V3.Lp_chr5_0G10998,
V3.Lp_chr5_0G12874

Polyol/monosaccharide transporter (14):
V3.Lp_chr2_0G6060 V3.Lp_chr2_0G24534 V3.Lp_chr2_0G6040 V3.Lp_chr4_0G24506 V3.Lp_chr4_0G2220 V3.Lp_chr2_0G24548 V3.Lp_chr5_0G5246 V3.Lp_chr7_0.1G6894 V3.Lp_chr4_0G14480 V3.Lp_chr2_0G18256 V3.Lp_chr4_0G24508 V3.Lp_chr2_0G6050 V3.Lp_chr4_0G2224 V3.Lp_chr4_0G6312

MapMan bin: Solute transport > carrier-mediated transport > MFS superfamily > SP family
Identifier: 24.2.2.1
Parent bin: Solute transport > carrier-mediated transport > MFS superfamily
Child terms with annotated genes: Solute transport > carrier-mediated transport > MFS superfamily > SP family > hexose transporter (SGB/GlcT) (3); Solute transport > carrier-mediated transport > MFS superfamily > SP family > hexose transporter (VGT) (2); Solute transport > carrier-mediated transport > MFS superfamily > SP family > inositol transporter (INT) (3); Solute transport > carrier-mediated transport > MFS superfamily > SP family > monosaccharide transporter (AZT) (7); Solute transport > carrier-mediated transport > MFS superfamily > SP family > monosaccharide transporter (ERD6) (7); Solute transport > carrier-mediated transport > MFS superfamily > SP family > monosaccharide transporter (STP) (26); Solute transport > carrier-mediated transport > MFS superfamily > SP family > polyol/monosaccharide transporter (PLT) (14)
